Transport, Outer Membrane Porin in Marichromatium purpuratum 984
Subsystem of EMBL GEMs Marichromatium purpuratum 984, a genome-scale metabolic model of Marichromatium purpuratum 984. It holds 54 reactions and 3 genes.
The model file names no subsystems; reactions are grouped by the subsystem or pathway that their identifiers have in BiGG, VMH, KEGG or MetaCyc, so a group may be only a fragment of its pathway.

- Acetate [extracellular space] ⇌ Acetate [periplasm]. Acetate transport via diffusion (extracellular to periplasm), encoded by WP_005223993.1 or WP_005224450.1.
- D-Alanyl-D-alanine [extracellular space] ⇌ D-Alanyl-D-alanine [periplasm]. D-alanyl-D-alanine (DalaDala) transport via diffusion (extracellular to periplasm), no gene assigned.
- L-Arginine [extracellular space] ⇌ L-Arginine [periplasm]. L-arginine transport via diffusion (extracellular to periplasm), no gene assigned.
- Arsenite [extracellular space] ⇌ Arsenite [periplasm]. Arsenite transport via diffusion (extracellular to periplasm), no gene assigned.
- L-Aspartate [extracellular space] ⇌ L-Aspartate [periplasm]. L-aspartate transport via diffusion (extracellular to periplasm), no gene assigned.
- Butyrate (n-C4:0) [extracellular space] ⇌ Butyrate (n-C4:0) [periplasm]. Butyrate transport via diffusion (extracellular to periplasm), encoded by WP_005223993.1 or WP_005224450.1.
- Calcium [extracellular space] ⇌ Calcium [periplasm]. Calcium (Ca+2) transport via diffusion (extracellular to periplasm) (EC 3.6.3.8), encoded by WP_005223993.1 or WP_005224450.1.
- Cadmium [extracellular space] ⇌ Cadmium [periplasm]. Cadmium (Cd+2) transport via diffusion (extracellular to periplasm), encoded by WP_005223993.1 or WP_005224450.1.
- Choline [extracellular space] ⇌ Choline [periplasm]. Choline transport via diffusion (extracellular to periplasm), no gene assigned.
- Chloride [extracellular space] ⇌ Chloride [periplasm]. Chloride (Cl-1) transport via diffusion (extracellular to periplasm), encoded by WP_005223993.1 or WP_005224450.1.
- CO2 [extracellular space] ⇌ CO2 [periplasm]. CO2 transport via diffusion (extracellular to periplasm), encoded by WP_005223993.1 or WP_005224450.1.
- Co2+ [extracellular space] ⇌ Co2+ [periplasm]. Cobalt (Co+2) transport via diffusion (extracellular to periplasm), encoded by WP_005223993.1 or WP_005224450.1.
- Cu2+ [extracellular space] ⇌ Cu2+ [periplasm]. Copper (Cu+2) transport via diffusion (extracellular to periplasm), encoded by WP_005223993.1 or WP_005224450.1.
- L-Cysteine [extracellular space] ⇌ L-Cysteine [periplasm]. L-cysteine transport via diffusion (extracellular to periplasm), no gene assigned.
- Decanoate (n-C10:0) [extracellular space] ⇌ Decanoate (n-C10:0) [periplasm]. Decanoate transport via diffusion (extracellular to periplasm), no gene assigned.
- Ethanol [extracellular space] ⇌ Ethanol [periplasm]. Ethanol transport via diffusion (extracellular to periplasm), encoded by WP_005223993.1 or WP_005224450.1.
- Fe2+ [extracellular space] ⇌ Fe2+ [periplasm]. Iron (II) transport via diffusion (extracellular to periplasm), encoded by WP_005223993.1 or WP_005224450.1.
- Fe3+ [extracellular space] ⇌ Fe3+ [periplasm]. Iron (III) transport via diffusion (extracellular to periplasm), encoded by WP_005223993.1 or WP_005224450.1.
- Formate [extracellular space] ⇌ Formate [periplasm]. Formate transport via diffusion (extracellular to periplasm), encoded by WP_005223993.1 or WP_005224450.1.
- Sn-Glycero-3-phosphoethanolamine [extracellular space] ⇌ Sn-Glycero-3-phosphoethanolamine [periplasm]. Glycero-3-phosphoethanolamine transport via diffusion (extracellular to periplasm), no gene assigned.
- D-Gluconate [extracellular space] ⇌ D-Gluconate [periplasm]. D-gluconate transport via diffusion (extracellular to periplasm), no gene assigned.
- D-Glucose [extracellular space] ⇌ D-Glucose [periplasm]. Glucose transport via diffusion (extracellular to periplasm), no gene assigned.
- D-Glucuronate [extracellular space] ⇌ D-Glucuronate [periplasm]. D-glucuronat transport via diffusion (extracellular to periplasm), encoded by WP_005223993.1 or WP_005224450.1.
- Glycerol [extracellular space] ⇌ Glycerol [periplasm]. Glycerol transport via diffusion (extracellular to periplasm), encoded by WP_005223993.1 or WP_005224450.1.
- H2O [extracellular space] ⇌ H2O [periplasm]. H2O transport via diffusion (extracellular to periplasm), encoded by WP_005220551.1 or WP_005223993.1 or WP_005224450.1 (can also be spontaneous).
- H2 [extracellular space] ⇌ H2 [periplasm]. Hydrogen transport via diffusion (extracellular to periplasm), encoded by WP_005223993.1 or WP_005224450.1.
- H+ [extracellular space] ⇌ H+ [periplasm]. Proton transport via diffusion (extracellular to periplasm), encoded by WP_005223993.1 or WP_005224450.1.
- Hexanoate (n-C6:0) [extracellular space] ⇌ Hexanoate (n-C6:0) [periplasm]. Hexanoate transport via diffusion (extracellular to periplasm), no gene assigned.
- Hypoxanthine [extracellular space] ⇌ Hypoxanthine [periplasm]. Hypoxanthine transport via diffusion (extracellular to periplasm), encoded by WP_005223993.1 or WP_005224450.1.
- L-Isoleucine [extracellular space] ⇌ L-Isoleucine [periplasm]. L-isoleucine transport via diffusion (extracellular to periplasm), encoded by WP_005223993.1 or WP_005224450.1.
- Potassium [extracellular space] ⇌ Potassium [periplasm]. Potassium transport via diffusion (extracellular to periplasm), encoded by WP_005223993.1 or WP_005224450.1.
- L-Leucine [extracellular space] ⇌ L-Leucine [periplasm]. L-leucine transport via diffusion (extracellular to periplasm), encoded by WP_005223993.1 or WP_005224450.1.
- L-Lysine [extracellular space] ⇌ L-Lysine [periplasm]. L-lysine transport via diffusion (extracellular to periplasm), encoded by WP_005223993.1 or WP_005224450.1.
- Methanol [extracellular space] ⇌ Methanol [periplasm]. Methanol transport via diffusion (extracellular to periplasm), encoded by WP_005223993.1 or WP_005224450.1.
- Magnesium [extracellular space] ⇌ Magnesium [periplasm]. Magnesium (Mg+2) transport via diffusion (extracellular to periplasm), encoded by WP_005223993.1 or WP_005224450.1.
- Mn2+ [extracellular space] ⇌ Mn2+ [periplasm]. Manganese (Mn+2) transport via diffusion (extracellular to periplasm), encoded by WP_005223993.1 or WP_005224450.1.
- Molybdate [extracellular space] ⇌ Molybdate [periplasm]. Molybdate transport via diffusion (extracellular to periplasm), encoded by WP_005223993.1 or WP_005224450.1.
- Nitrous oxide [extracellular space] ⇌ Nitrous oxide [periplasm]. Nitrious oxide transport via diffusion (extracellular to periplasm), no gene assigned.
- Sodium [extracellular space] ⇌ Sodium [periplasm]. Sodium transport via diffusion (extracellular to periplasm), encoded by WP_005223993.1 or WP_005224450.1.
- Ammonium [extracellular space] ⇌ Ammonium [periplasm]. Ammonia transport via diffusion (extracellular to periplasm), encoded by WP_005223993.1 or WP_005224450.1 (can also be spontaneous).
- Nickel [extracellular space] ⇌ Nickel [periplasm]. Nickel transport via diffusion (extracellular to periplasm), encoded by WP_005223993.1 or WP_005224450.1.
- Nitrite [extracellular space] ⇌ Nitrite [periplasm]. Nitrite transport via diffusion (extracellular to periplasm), encoded by WP_005223993.1 or WP_005224450.1.
- Nitrate [extracellular space] ⇌ Nitrate [periplasm]. Nitrate transport via diffusion (extracellular to periplasm), encoded by WP_005223993.1 or WP_005224450.1.
- Octanoate (n-C8:0) [extracellular space] ⇌ Octanoate (n-C8:0) [periplasm]. Octanoate transport via diffusion (extracellular to periplasm), no gene assigned.
- Phosphate [extracellular space] ⇌ Phosphate [periplasm]. Phosphate transport via diffusion (extracellular to periplasm), encoded by WP_005223993.1 or WP_005224450.1.
- Propionate (n-C3:0) [extracellular space] ⇌ Propionate (n-C3:0) [periplasm]. Propionate transport via diffusion, encoded by WP_005223993.1 or WP_005224450.1.
- Phenylpropanoate [extracellular space] ⇌ Phenylpropanoate [periplasm]. 3-phenylpropionate transport via diffusion (extracellular to periplasm), no gene assigned.
- L-Prolinylglycine [extracellular space] ⇌ L-Prolinylglycine [periplasm]. L-Prolinylglycine transport via diffusion (extracellular to periplasm), no gene assigned.
- Pyruvate [extracellular space] ⇌ Pyruvate [periplasm]. Pyruvate transport via diffusion (extracellular to periplasm), encoded by WP_005223993.1 or WP_005224450.1.
- Sulfate [extracellular space] ⇌ Sulfate [periplasm]. Sulfate transport via diffusion (extracellular to periplasm), encoded by WP_005223993.1 or WP_005224450.1.
- D-tartrate [extracellular space] ⇌ D-tartrate [periplasm]. D-tartrate transport via diffusion (extracellular to periplasm), no gene assigned.
- Thiosulfate [extracellular space] ⇌ Thiosulfate [periplasm]. Thiosulfate transport via diffusion (extracellular to periplasm), encoded by WP_005223993.1 or WP_005224450.1.
- L-Valine [extracellular space] ⇌ L-Valine [periplasm]. L-valine transport via diffusion (extracellular to periplasm), encoded by WP_005223993.1 or WP_005224450.1.
- Zinc [extracellular space] ⇌ Zinc [periplasm]. Zinc (Zn+2) transport via diffusion (extracellular to periplasm), encoded by WP_005223993.1 or WP_005224450.1.

Genes: WP_005223993.1, WP_005224450.1, WP_005220551.1